Organism: Rattus norvegicus (translated from human by orthology)

Regulation collected from pathway and interaction resources:
Plk1 acts on [this gene product] [HPRD, PhosphoPoint, SPIKE; PMID 11205743, 16713569]
Signalling regulators without a cited paper, each inhibits [this gene product]: Snca [Wang]
A0A0G2JSI8 regulates transcription of [this gene product] [HTRIdb; PMID 20610535]
Foxp3 regulates transcription of [this gene product] [HTRIdb; PMID 20554955]
Binding partners, no direction known: A0A023IKC9 [HINT, Lit-BM-17, Macrophage, Wang; PMID 17948026, 30833792, 33961781, 26186194, 9419215]; A0A0G2JUH9 [HPRD, HuRI, IntAct, SPIKE; PMID 16189514, 32296183, 17145710]; A0A0G2K4U7 [HuRI, IntAct, SPIKE; PMID 19060904, 21516116, 25416956]; A0A8I5ZNE7 [Macrophage, Wang; PMID 15653075, 9620878, 9741626]; A0A8I5ZZ48 [HPRD, SPIKE; PMID 16189514, 16713569]; A0A8I6ADL0 [Macrophage, Wang; PMID 15653075, 9620878, 9741626]; A0A8I6AM82 [HPRD, SPIKE; PMID 16189514, 16713569]; A6JUD4 [Macrophage, Wang; PMID 15653075, 9620878, 9741626]; A6JWF9 [Macrophage, Wang; PMID 15653075, 9620878, 9741626]; A6K5A1 [HINT, Macrophage, Wang; PMID 27342858, 27428775, 27791164, 28292943, 28541292, 29636472, 30479383, 32783951, 35271311, 35477760, 15653075, 9620878, 9741626]; A6K6Q0 [HuRI, IntAct; PMID 25416956, 32296183]; A6KDZ6 [HINT, Macrophage, Wang; PMID 19490896, 27342858, 30479383, 15653075, 9620878, 9741626]; Cep70 [HuRI, IntAct; PMID 25416956, 32296183]; Coil [HPRD, SPIKE; PMID 16713569]; F7EUG6 [HINT, IntAct; PMID 33961781, 35271311]; Homer3 [HuRI, IntAct; PMID 25416956, 32296183]; Hsd17b14 [IntAct, SPIKE; PMID 19060904, 31515488]; Ldoc1 [HuRI, IntAct, SPIKE; PMID 19060904, 25416956, 32296183]; Mapre1 [HuRI, IntAct; PMID 25416956, 32296183]; Mcm6 [HPRD, SPIKE; PMID 16189514, 16713569]; Mid2 [HuRI, IntAct; PMID 25416956, 32296183]; Mkrn3 [HuRI, IntAct; PMID 25416956, 32296183]; Necab2 [HPRD, SPIKE; PMID 16189514, 16713569]; Nmi [HPRD, SPIKE; PMID 16189514, 16713569]; Pnma1 [HuRI, IntAct; PMID 25416956, 32296183]; Pomp [HINT, Lit-BM-17, Wang; PMID 17948026, 29568061, 33961781, 35271311, 38600324, 26186194]; Psma2 [HINT, HPRD, HuRI, IntAct, Lit-BM-17, Macrophage, SPIKE, Wang; PMID 12376572, 14733938, 15225636, 25599644, 27342858, 27428775, 27493187, 27791164, 28292943, 28541292, 29568061, 29636472, 30479383, 31292253, 32783951, 33961781, 34711951, 35271311, 35477760, 35858375, 38097652, 21988832, 32296183, 15887188, 19193609, 26186194, 9419215, 16713569]; Psma3 [HINT, HPRD, HuRI, IntAct, Lit-BM-17, Macrophage, SPIKE, Wang; PMID 15225636, 22079093, 25599644, 26133119, 27342858, 27428775, 27493187, 27791164, 28292943, 28541292, 29167449, 29568061, 29636472, 30479383, 31283222, 31292253, 31473102, 32134919, 32783951, 33961781, 34045234, 34228444, 34548400, 34702852, 34711951, 35264557, 35477760, 35858375, 38097652, 38600324, 9451443, 21988832, 25416956, 32296183, 12376572, 26186194, 9311996, 9419215, 14733938, 16713569]; Psma4 [HINT, HPRD, IntAct, Lit-BM-17, Macrophage, SPIKE, Wang; PMID 14733938, 15225636, 25599644, 26133119, 27342858, 27428775, 27493187, 27791164, 28292943, 28541292, 29167449, 29568061, 29636472, 30479383, 31283222, 31292253, 31473102, 32134919, 32783951, 33961781, 34045234, 34228444, 34548400, 34702852, 34711951, 35271311, 35477760, 35858375, 38097652, 38600324, 12376572, 26186194, 9311996, 9419215, 16713569]; Psma5 [HINT, Macrophage, SPIKE, Wang; PMID 15225636, 25599644, 26133119, 27342858, 27428775, 27493187, 27791164, 28292943, 28541292, 29167449, 29568061, 29636472, 30479383, 31283222, 31292253, 31473102, 32134919, 32783951, 33961781, 34045234, 34228444, 34548400, 34702852, 34711951, 35264557, 35271311, 35477760, 35858375, 38097652, 38600324, 9419215, 16713569]
Binding partners, no direction known: Psma7 [HINT, HPRD, IntAct, Lit-BM-17, Macrophage, SPIKE, Wang; PMID 14733938, 15225636, 17948026, 25599644, 27342858, 27428775, 27493187, 28541292, 29167449, 29568061, 29636472, 31283222, 31292253, 32134919, 33961781, 34045234, 34228444, 34548400, 34711951, 35271311, 35477760, 35858375, 38097652, 38600324, 12376572, 26186194, 9419215, 16713569]; Psmb1 [HINT, HuRI, IntAct, Macrophage, SPIKE, Wang; PMID 25599644, 26133119, 27342858, 27428775, 27493187, 27791164, 28292943, 28541292, 29167449, 29568061, 29636472, 30479383, 31283222, 31292253, 31473102, 32134919, 32783951, 33961781, 34045234, 34228444, 34548400, 34702852, 34711951, 35264557, 35271311, 35477760, 35858375, 38097652, 38600324, 32296183, 9419215, 16713569]; Psmb2 [HINT, HPRD, IntAct, Lit-BM-17, Macrophage, SPIKE, Wang; PMID 14733938, 17506986, 17948026, 25599644, 29568061, 33961781, 35858375, 12376572, 26186194, 9419215, 17145710]; Psmb3 [HINT, Macrophage, Wang; PMID 25599644, 29568061, 33961781, 9419215]; Psmb4 [HINT, Macrophage, SPIKE, Wang; PMID 25599644, 26133119, 27342858, 27428775, 27493187, 27791164, 28292943, 28541292, 29167449, 29568061, 29636472, 30479383, 31283222, 31292253, 31473102, 32134919, 32783951, 33961781, 34045234, 34228444, 34548400, 34702852, 34711951, 35264557, 35477760, 35858375, 38097652, 38600324, 9419215, 16713569]; Psmb5 [HINT, HPRD, Lit-BM-17, Macrophage, Wang; PMID 14733938, 25599644, 33961781, 38600324, 12376572, 26186194, 9419215]; Psmb6 [HINT, Macrophage, Wang; PMID 25599644, 33961781, 9419215]; Psmb6l1 [HINT, Macrophage, Wang; PMID 25599644, 33961781, 9419215]; Psmb7 [HINT, Macrophage, Wang; PMID 25599644, 29568061, 33961781, 9419215]; Psmb8 [Macrophage, Wang; PMID 9419215]; Psmc1 [HINT, Macrophage, Wang; PMID 19490896, 28292943, 35271311, 15653075, 9620878, 9741626]; Psmc3 [HINT, Macrophage, Wang; PMID 27342858, 27428775, 27791164, 28292943, 28541292, 29636472, 30479383, 32783951, 35271311, 35477760, 35858375, 15653075, 9620878, 9741626]; Psmc4 [Macrophage, Wang; PMID 15653075, 9620878, 9741626]; Psmc5 [Macrophage, Wang; PMID 15653075, 9620878, 9741626]; Psmd11 [Macrophage, Wang; PMID 15653075, 9620878, 9741626]; Psmd13 [HINT, Macrophage, SPIKE, Wang; PMID 17353931, 35271311, 15653075, 9620878, 9741626]; Psmd2 [Macrophage, Wang; PMID 15653075, 9620878, 9741626]; Psmd4 [Macrophage, Wang; PMID 15653075, 9620878, 9741626]; Psmd6 [HINT, Macrophage, SPIKE, Wang; PMID 17353931, 35271311, 15653075, 9620878, 9741626, 17145710]; Psmd7 [Macrophage, Wang; PMID 15653075, 9620878, 9741626]; Psmd8 [Macrophage, Wang; PMID 15653075, 9620878, 9741626]; Psme1 [HINT, Macrophage, Wang; PMID 33961781, 35271311, 35858375, 15653075]; Psme2 [HINT, Macrophage, Wang; PMID 33961781, 35858375, 15653075]; Psme4 [HINT, Wang; PMID 31473102, 32134919, 33961781, 35271311, 35858375]; Traf6 [HINT, SPIKE; PMID 14743216, 17353931, 17145710]; Trim23 [InnateDB, IntAct; PMID 25416956, 19060904]; Trim27 [HuRI, IntAct; PMID 25416956, 32296183]; Tsc22d4 [HPRD, SPIKE; PMID 16189514, 16713569]; Uchl5 [HINT, Wang; PMID 18922472, 19490896, 35271311]; Vcp [HuRI, IntAct; PMID 25416956, 32296183]
Binding partners, no direction known: Vim [HPRD, SPIKE; PMID 16189514, 16713569]

Target: Psma1
Identifier: P18420
Protein name: Proteasome subunit alpha type-1